L-phenylalanine biosynthesis in Roseovarius albus

Class: Amino-acid biosynthesis. Proteins placed by automatic annotation (unreviewed entries).

Sub-pathway: phenylpyruvate from prephenate
Step 1 of 1: prephenate dehydratase (EC 4.2.1.51). Genes: pheA (ROA7450_00007, A0A1X6Y456)
  prephenate + H(+) = 3-phenylpyruvate + CO2 + H2O [RHEA:21648]
